MapMan bin: Phytohormone action > auxin > conjugation and degradation > SAM dependent carboxyl methyltransferase (IAMT1)
Species: Lotus japonicus
Database: MapMan bin assignment (MapMan store resource 543)
Identifier: 11.2.3.3
Parent bin: Phytohormone action > auxin > conjugation and degradation

Genes assigned to this bin (2):
- lotjagi1g1v0023500
- lotjagi6g1v0153500
